L-histidine biosynthesis in Quadrisphaera setariae

Class: Amino-acid biosynthesis. Proteins placed by automatic annotation (unreviewed entries).

Sub-pathway: L-histidine from 5-phospho-alpha-D-ribose 1-diphosphate
Step 1 of 9: ATP phosphoribosyltransferase (EC 2.4.2.17). Genes: hisG (FMM08_04275, A0A5C8ZKL3)
  1-(5-phospho-beta-D-ribosyl)-ATP + diphosphate = 5-phospho-alpha-D-ribose 1-diphosphate + ATP [RHEA:18473]
Step 2 of 9: phosphoribosyl-ATP diphosphatase (EC 3.6.1.31). Genes: hisE (FMM08_04270, A0A5C8ZHD8)
  1-(5-phospho-beta-D-ribosyl)-ATP + H2O = 1-(5-phospho-beta-D-ribosyl)-5'-AMP + diphosphate + H(+) [RHEA:22828]
Step 3 of 9: phosphoribosyl-AMP cyclohydrolase (EC 3.5.4.19); phosphoribosyl-ATP diphosphatase (EC 3.6.1.31). Genes: hisI (FMM08_04400, A0A5C8ZIR4)
  1-(5-phospho-beta-D-ribosyl)-5'-AMP + H2O = 1-(5-phospho-beta-D-ribosyl)-5-[(5-phospho-beta-D-ribosylamino)methylideneamino]imidazole-4-carboxamide [RHEA:20049]
  1-(5-phospho-beta-D-ribosyl)-ATP + H2O = 1-(5-phospho-beta-D-ribosyl)-5'-AMP + diphosphate + H(+) [RHEA:22828]
Step 4 of 9: 1-(5-phosphoribosyl)-5-[(5-phosphoribosylamino)methylideneamino]imidazole-4-carboxamide isomerase (EC 5.3.1.16). Genes: priA (FMM08_19290, A0A5C8Z621)
  1-(5-phospho-beta-D-ribosyl)-5-[(5-phospho-beta-D-ribosylamino)methylideneamino]imidazole-4-carboxamide = 5-[(5-phospho-1-deoxy-D-ribulos-1-ylimino)methylamino]-1-(5-phospho-beta-D-ribosyl)imidazole-4-carboxamide [RHEA:15469]
Step 5 of 9: imidazole glycerol-phosphate synthase (EC 4.3.2.10). Genes: hisF (FMM08_04335, A0A5C8ZIQ5)
  5-[(5-phospho-1-deoxy-D-ribulos-1-ylimino)methylamino]-1-(5-phospho-beta-D-ribosyl)imidazole-4-carboxamide + L-glutamine = D-erythro-1-(imidazol-4-yl)glycerol 3-phosphate + 5-amino-1-(5-phospho-beta-D-ribosyl)imidazole-4-carboxamide + L-glutamate + H(+) [RHEA:24793]
Step 5 of 9: imidazole glycerol-phosphate synthase (EC 4.3.2.10); glutaminase (EC 3.5.1.2). Genes: hisH (FMM08_19260, A0A5C8Z625)
  5-[(5-phospho-1-deoxy-D-ribulos-1-ylimino)methylamino]-1-(5-phospho-beta-D-ribosyl)imidazole-4-carboxamide + L-glutamine = D-erythro-1-(imidazol-4-yl)glycerol 3-phosphate + 5-amino-1-(5-phospho-beta-D-ribosyl)imidazole-4-carboxamide + L-glutamate + H(+) [RHEA:24793]
  L-glutamine + H2O = L-glutamate + NH4(+) [RHEA:15889]
Step 6 of 9: imidazoleglycerol-phosphate dehydratase (EC 4.2.1.19). Genes: hisB (FMM08_19205, A0A5C8Z5K7)
  D-erythro-1-(imidazol-4-yl)glycerol 3-phosphate = 3-(imidazol-4-yl)-2-oxopropyl phosphate + H2O [RHEA:11040]
Step 7 of 9: histidinol-phosphate transaminase (EC 2.6.1.9). Genes: hisC (FMM08_19200, A0A5C8Z5K3)
  L-histidinol phosphate + 2-oxoglutarate = 3-(imidazol-4-yl)-2-oxopropyl phosphate + L-glutamate [RHEA:23744]
Step 8 of 9: histidinol-phosphatase (EC 3.1.3.15). Genes: FMM08_17250 (A0A5C8Z6M1), FMM08_07310 (A0A5C8ZH75), hisN (FMM08_02695, A0A5C8ZM41)
  L-histidinol phosphate + H2O = L-histidinol + phosphate [RHEA:14465]
Step 9 of 9: histidinol dehydrogenase (EC 1.1.1.23). Genes: hisD (FMM08_18925, A0A5C8Z6Q8)
  L-histidinol + 2 NAD(+) + H2O = L-histidine + 2 NADH + 3 H(+) [RHEA:20641]

Not placed at a step:
Other members. Genes: hisD (FMM08_14395, A0A5C8ZCH3)
